Organism: Ligilactobacillus agilis DSM 20509. Proteins placed by automatic annotation (unreviewed entries).

Sub-pathway: L-glutamate 5-semialdehyde from L-glutamate
Step 1 of 2: glutamate 5-kinase (EC 2.7.2.11). Genes: proB (FC14_GL001924, A0A0R2AAA3)
  L-glutamate + ATP = L-glutamyl 5-phosphate + ADP [RHEA:14877]
Step 2 of 2: glutamate-5-semialdehyde dehydrogenase (EC 1.2.1.41). Genes: proA (FC14_GL001923, A0A0R2AB49)
  L-glutamate 5-semialdehyde + phosphate + NADP(+) = L-glutamyl 5-phosphate + NADPH + H(+) [RHEA:19541]

Sub-pathway: L-proline from L-glutamate 5-semialdehyde
Step 1 of 1: pyrroline-5-carboxylate reductase (EC 1.5.1.2). Genes: proC (FC14_GL001467, A0A0R2AMD0)
  L-proline + NADP(+) = (S)-1-pyrroline-5-carboxylate + NADPH + 2 H(+) [RHEA:14109]
  L-proline + NAD(+) = (S)-1-pyrroline-5-carboxylate + NADH + 2 H(+) [RHEA:14105]

Pathway: L-proline biosynthesis (amino-acid biosynthesis) in Ligilactobacillus agilis DSM 20509.
